Path2Models BMID000000140310: Thiamine metabolism
Organism: Herpetosiphon aurantiacus (strain ATCC 23779 / DSM 785)
11 reactions and 10 genes.
The model assigns no subsystems; reactions are grouped by the KEGG pathway of their KEGG reaction, so a group may be only a fragment of its pathway. Arrows are two-way because the pipeline did not curate directions.

- Thiamin triphosphate + ADP <=> ATP + Thiamine diphosphate in the intracellular. ATP:thiamine-diphosphate phosphotransferase (EC 2.7.4.15, 2.7.6.2), encoded by Haur_2676.
- H(+) + AMP + Thiamine diphosphate <=> ATP + Thiamine in the intracellular. ATP:thiamine diphosphotransferase (EC 2.7.6.2), encoded by Haur_2676.
- H2O + Thiamine <=> H(+) + 4-amino-5-hydroxymethyl-2-methylpyrimidine + 5-(2-hydroxyethyl)-4-methylthiazole in the intracellular. Thiamin hydrolase (EC 3.5.99.2), encoded by Haur_2439.
- H(+) + ADP + 4-amino-2-methyl-5-phosphonatomethylpyrimidine(2-) <=> ATP + 4-amino-5-hydroxymethyl-2-methylpyrimidine in the intracellular. ATP:4-amino-5-hydroxymethyl-2-methylpyrimidine 5-phosphotransferase (EC 2.7.1.49), encoded by Haur_2438 or MetaCyc_GHYA_2466_MONOMER.
- H(+) + ADP + 4-methyl-5-(2-phosphonatooxyethyl)thiazole(2-) <=> ATP + 5-(2-hydroxyethyl)-4-methylthiazole in the intracellular. ATP:4-methyl-5-(2-hydroxyethyl)-thiazole 2-phosphotransferase (EC 2.7.1.50), encoded by Haur_2444 or MetaCyc_GHYA_2472_MONOMER.
- Thiamin triphosphate + H2O <=> H(+) + Thiamine diphosphate + phosphate in the intracellular. Thiamin-triphosphate phosphohydrolase (EC 3.6.1.28), encoded by Haur_2676.
- ATP + thiamine(1+) monophosphate(2-) <=> ADP + Thiamine diphosphate in the intracellular. ATP:thiamin-phosphate phosphotransferase (EC 2.7.4.16), no gene assigned.
- L-cysteine zwitterion + [Enzyme]-cysteine <=> L-alanine zwitterion + [Enzyme]-S-sulfanylcysteine in the intracellular. L-cysteine:[ThiI] sulfurtransferase (EC 2.8.1.7), encoded by Haur_0409 or Haur_3884.
- 2-Methyl-4-amino-5-hydroxymethylpyrimidine diphosphate + ADP <=> ATP + 4-amino-2-methyl-5-phosphonatomethylpyrimidine(2-) in the intracellular. ATP:4-amino-2-methyl-5-phosphomethylpyrimidine phosphotransferase (EC 2.7.4.7), encoded by Haur_2438 or MetaCyc_GHYA_2466_MONOMER.
- H(+) + 2-Methyl-4-amino-5-hydroxymethylpyrimidine diphosphate + 4-methyl-5-(2-phosphonatooxyethyl)thiazole(2-) <=> diphosphate(3-) + thiamine(1+) monophosphate(2-) in the intracellular. 2-methyl-4-amino-5-hydroxymethylpyrimidine-diphosphate:4-methyl-5-(2-phosphoethyl)-thiazole 2-methyl-4-aminopyridine-5-methenyltransferase (EC 2.5.1.3), encoded by Haur_2443 or MetaCyc_GHYA_2471_MONOMER.
- H(+) + pyruvate + D-glyceraldehyde 3-phosphate <=> CO(2) + 1-deoxy-D-xylulose 5-phosphate(2-) in the intracellular. 1-Deoxy-D-xylulose-5-phosphate pyruvate-lyase (carboxylating) (EC 2.2.1.7), no gene assigned.

Genes: Haur_2676, Haur_2439, Haur_0409, Haur_3884, Haur_2444, MetaCyc_GHYA_2472_MONOMER, Haur_2438, MetaCyc_GHYA_2466_MONOMER, Haur_2443, MetaCyc_GHYA_2471_MONOMER